# Pentose and glucuronate interconversions - Stenotrophomonas indicatrix
KEGG pathway sinc00040
Organism: Stenotrophomonas indicatrix (Prokaryotes > Bacteria > other Gammaproteobacteria > Stenotrophomonas)
Derived from the reference map by orthology, which does not show that the pathway is active here.
Class: Metabolism > Carbohydrate metabolism

[Reactions]
- UDP-glucose <=> UDP-glucuronate. UDP-glucose + H2O + 2 NAD+ <=> UDP-glucuronate + 2 NADH + 2 H+ (R00286, EC 1.1.1.22). Catalysed by UDPglucose 6-dehydrogenase: tuaD (DAIF1_27180).
- D-Xylulose <=> D-Xylulose 5-phosphate. ATP + D-Xylulose <=> ADP + D-Xylulose 5-phosphate (R01639, EC 2.7.1.17). Catalysed by xylulokinase: xylB_1 (DAIF1_21510).
- D-Glucose 1-phosphate => UDP-glucose. UTP + D-Glucose 1-phosphate <=> Diphosphate + UDP-glucose (R00289, EC 2.7.7.9). Catalysed by UTP--glucose-1-phosphate uridylyltransferase: gtaB (DAIF1_18210).
- D-Xylose <=> D-Xylulose (R01432, EC 5.3.1.5). Catalysed by xylose isomerase: xylA (DAIF1_21500).
- 5-Dehydro-4-deoxy-D-glucuronate <=> (4S)-4,6-Dihydroxy-2,5-dioxohexanoate (R04383, EC 5.3.1.17). Catalysed by 4-deoxy-L-threo-5-hexosulose-uronate ketol-isomerase: kduI1 (DAIF1_00410).
- 2-Dehydro-3-deoxy-D-gluconate <=> (4S)-4,6-Dihydroxy-2,5-dioxohexanoate. 2-Dehydro-3-deoxy-D-gluconate + NAD+ <=> (4S)-4,6-Dihydroxy-2,5-dioxohexanoate + NADH + H+ (R01542, EC 1.1.1.127). Catalysed by 2-dehydro-3-deoxy-D-gluconate 5-dehydrogenase: kduD (DAIF1_00420).
- D-Ribulose 5-phosphate <=> D-Xylulose 5-phosphate (R01529, EC 5.1.3.1). Catalysed by ribulose-phosphate 3-epimerase: rpe (DAIF1_38550).
